Pyrimidine biosynthesis in Egicoccus halophilus EGI 80432

Genome GCF_004300825.1 (Actinomycetota); 9 of 10 orthologous groups present.

- PyrB, Asparta (COG0540; Hte carbamoyltransferase, catalytic subunit): ELR47_RS10795 (WP_130649905.1, 313 aa)
- AllB, Dihydroorotase (COG0044; EC 3.5.2.3): ELR47_RS10790 (WP_130649904.1, 436 aa)
- PyrD, Dihydroorotate dehydrogenase (COG0167; EC 1.3.5.2): ELR47_RS10770 (WP_130649900.1, 327 aa)
- PyrE, Orotate phosphoribosyltransferase (COG0461; EC 2.4.2.10): ELR47_RS10705 (WP_130649889.1, 214 aa)
- PyrF, Orotidine-5'-phosphate decarboxylase (COG0284; EC 4.1.1.23): ELR47_RS10765 (WP_130649899.1, 241 aa)
- Adk, Adenylate kinase (COG0563; EC 2.7.4.3): ELR47_RS03230 (WP_130648578.1, 216 aa)
- PyrH, Uridylate kinase (COG0528; EC 2.7.4.22): ELR47_RS14350 (WP_130650507.1, 244 aa)
- Ndk, Nucleoside diphosphate kinase (COG0105; EC 2.7.4.6): ELR47_RS06150 (WP_130649094.1, 137 aa)
- PyrG, CTP synthase (UTP-ammonia lyase) (COG0504; EC 6.3.4.2): ELR47_RS10415 (WP_130649840.1, 588 aa)
Not found in this genome: PyrC (COG0418)
